# Homologous recombination - Vreelandella neptunia ATCC BAA-805
KEGG pathway hnp03440
Organism: Vreelandella neptunia ATCC BAA-805 (Prokaryotes > Bacteria > other Gammaproteobacteria > Vreelandella)
The steps and any description are KEGG's general ones. This genome's genes are matched to them by orthology.
Class: Genetic Information Processing > Replication and repair

[Genes]
  SR894_01855: DHHA1 domain-containing protein [K07462; EC 3.1.-.-]
  ssb (SR894_00355): single-stranded DNA-binding protein [K03111]
  recF (SR894_22560): DNA replication/repair protein RecF [K03629]
  recO (SR894_07880): DNA repair protein RecO [K03584]
  recR (SR894_12625): recombination mediator RecR [K06187]
  recA (SR894_03080): recombinase RecA [K03553]
  polA (SR894_16465): DNA polymerase I [K02335; EC 2.7.7.7]
  ruvA (SR894_10440): Holliday junction branch migration protein RuvA [K03550]
  ruvB (SR894_10435): Holliday junction branch migration DNA helicase RuvB [K03551; EC 5.6.2.4]
  ruvC (SR894_10445): crossover junction endodeoxyribonuclease RuvC [K01159; EC 3.1.21.10]
  SR894_02285: putative DNA binding domain-containing protein [K03655; EC 5.6.2.4]
  recG (SR894_22130): ATP-dependent DNA helicase RecG [K03655; EC 5.6.2.4]
  recB (SR894_13510): exodeoxyribonuclease V subunit beta [K03582; EC 3.1.11.5]
  recB (SR894_16570): exodeoxyribonuclease V subunit beta [K03582; EC 3.1.11.5]
  recC (SR894_13490): exodeoxyribonuclease V subunit gamma [K03583; EC 3.1.11.5]
  recC (SR894_16565): exodeoxyribonuclease V subunit gamma [K03583; EC 3.1.11.5]
  recD (SR894_13515): exodeoxyribonuclease V subunit alpha [K03581; EC 3.1.11.5]
  recD (SR894_16575): exodeoxyribonuclease V subunit alpha [K03581; EC 3.1.11.5]
  dnaE (SR894_02135): DNA polymerase III subunit alpha [K02337; EC 2.7.7.7]
  dnaN (SR894_22555): DNA polymerase III subunit beta [K02338; EC 2.7.7.7]
  dnaX (SR894_12635): DNA polymerase III subunit gamma/tau [K02343; EC 2.7.7.7]
  holA (SR894_11190): DNA polymerase III subunit delta [K02340; EC 2.7.7.7]
  SR894_07710: DNA polymerase III subunit delta' [K02341; EC 2.7.7.7]
  dnaQ (SR894_09930): DNA polymerase III subunit epsilon [K02342; EC 2.7.7.7]
  SR894_09970: exonuclease domain-containing protein [K02342; EC 2.7.7.7]
  SR894_11130: 3'-5' exonuclease [K02342; EC 2.7.7.7]
  SR894_14955: 3'-5' exonuclease [K02342; EC 2.7.7.7]
  SR894_15930: DNA polymerase III subunit epsilon [K02342; EC 2.7.7.7]
  SR894_16600: 3'-5' exonuclease [K02342; EC 2.7.7.7]
  SR894_02290: DNA polymerase III subunit chi [K02339; EC 2.7.7.7]
  SR894_16140: primosomal protein N' [K04066; EC 5.6.2.4]
